EMBL GEMs Mycobacterium sinense E1572: Fatty acid activation
Organism: Mycobacterium sinense E1572
6 reactions and 8 genes.
The model file names no subsystems; reactions are grouped by the subsystem or pathway that their identifiers have in BiGG, VMH, KEGG or MetaCyc, so a group may be only a fragment of its pathway.

- ATP + CoA + Hexadecanoate (n-C16:0) -> AMP + Palmitoyl-CoA (n-C16:0CoA) + Diphosphate in the cytosol. Fatty acid  CoA ligase  hexadecanoate (EC 6.2.1.3), encoded by WP_064920522.1 or WP_064920863.1 or WP_064921405.1 or WP_064922135.1 or WP_064924049.1 or WP_064924275.1 or WP_064924387.1.
- ATP + CoA + Hexadecenoate (n-C16:1) -> AMP + Hexadecenoyl-CoA (n-C16:1CoA) + Diphosphate in the cytosol. Fatty acid  CoA ligase  hexadecenoate, encoded by WP_064921405.1 or WP_064922135.1 or WP_064924049.1 or WP_064924275.1 or WP_064924387.1.
- ATP + CoA + Octadecanoate (n-C18:0) -> AMP + Diphosphate + Stearoyl-CoA (n-C18:0CoA) in the cytosol. Fatty acid  CoA ligase  octadecanoate (EC 6.2.1.3), encoded by WP_064921405.1 or WP_064924049.1.
- ATP + CoA + Octadecenoate (n-C18:1) -> AMP + Octadecenoyl-CoA (n-C18:1CoA) + Diphosphate in the cytosol. Fatty acid  CoA ligase  octadecenoate, encoded by WP_064920688.1 or WP_064921405.1 or WP_064922135.1 or WP_064924049.1 or WP_064924275.1 or WP_064924387.1.
- ATP + CoA + Arachidic acid -> AMP + Diphosphate + Arachidyl coenzyme A in the cytosol. Fatty-acid--CoA ligase, encoded by WP_064921405.1 or WP_064924049.1.
- ATP + CoA + Octanoate (n-C8:0) -> AMP + Octanoyl-CoA (n-C8:0CoA) + Diphosphate in the cytosol. Fatty-acid--CoA ligase (octanoate) (EC 6.2.1.3), encoded by WP_064920522.1 or WP_064921405.1 or WP_064924049.1.

Genes: WP_064920522.1, WP_064920863.1, WP_064921405.1, WP_064922135.1, WP_064924049.1, WP_064924275.1, WP_064924387.1, WP_064920688.1